Biotin biosynthesis in Candidatus Parcubacteria bacterium

Genome GCA_025999335.1 (Other_Bacteria); 1 of 8 orthologous groups present.

- UbiE, Ubiquinone/menaquinone biosynthesis C-methylase UbiE/MenG (COG2226): KatS3mg097_073 (BCX15181.1, 209 aa), KatS3mg097_083 (BCX15191.1, 229 aa), KatS3mg097_374 (BCX15482.1, 173 aa), KatS3mg097_652 (BCX15760.1, 265 aa)
Not found in this genome: CypX (COG2124), BioW (COG1424), BioF (COG0156), BioA (COG0161), BioD (COG0132), BioB (COG0502), BirA2 (COG0340)
